Organism: Eubacterium hominis NSJ-61, genome GCA_014337235.1 (Erysipelotrichia); 2 of 8 orthologous groups of one pathway present.

- PdxB, 4-phosphoerythronate dehydrogenase (COG1052; EC 1.1.1.290): H9Q80_13750 (QNM11316.1, 319 aa), H9Q80_16390 (QNM11804.1, 326 aa)
  4-phospho-D-erythronate + NAD(+) = (R)-3-hydroxy-2-oxo-4-phosphooxybutanoate + NADH + H(+)
- dxs, Deoxyxylulose-5-phosphate synthase (COG1154; EC 2.2.1.7): H9Q80_17500 (QNM12015.1, 625 aa)
  D-glyceraldehyde 3-phosphate + pyruvate + H(+) = 1-deoxy-D-xylulose 5-phosphate + CO2
Not found in this genome: pdxA (COG1995), pdxJ (COG0854), pdxK (COG2240), pdxH (COG0259), SNZ1 (COG0214), SNZ2 (COG0311)

Pathway or system: Pyridoxal phosphate biosynthesis.
